Purine nucleoside salvage in Spirosoma pollinicola

Class: Purine metabolism. Proteins placed by automatic annotation (unreviewed entries).

Other members. Genes: CWM47_22295 (A0A2K8Z3B6), CWM47_28455 (A0A2K8Z6D1)
